fatty acid beta-oxidation (peroxisome, yeast) in Hypericibacter adhaerens
Subsystem of Hypericibacter-adhaerens (paromita98/RECONSTRUCTION-OF-GENOME-SCALE-METABOLIC-MODEL), a genome-scale metabolic model of Hypericibacter adhaerens. It holds 24 reactions and 3 genes.

reaction | equation | compartment | EC | gene rule | PMID
Succinyl-CoA:acetyl-CoA C-acyltransferase | CoA + 3-Oxoadipyl-CoA => Acetyl-CoA + Succinyl-CoA | cytosol | 2.3.1.9, 2.3.1.16 | NZ_CP042582_1_4502391_4503671 or NZ_CP042582_1_4973085_4971922 | -
acetyl-CoA:propanoyl-CoA 2-C-acetyltransferase | Acetyl-CoA + Propionyl-CoA <=> CoA + 2-Methylacetoacetyl-CoA | cytosol | 2.3.1.9, 2.3.1.16 | NZ_CP042582_1_4502391_4503671 or NZ_CP042582_1_4973085_4971922 | -
butanoyl-CoA:acetyl-CoA C-butanoyltransferase | Acetyl-CoA + Butyryl-CoA <=> CoA + 3-Oxohexanoyl-CoA | cytosol | 2.3.1.9, 2.3.1.16 | NZ_CP042582_1_4502391_4503671 or NZ_CP042582_1_4973085_4971922 | -
Octanoyl-CoA:acetyl-CoA C-acyltransferase | Acetyl-CoA + Octanoyl-CoA <=> CoA + 3-Oxodecanoyl-CoA | cytosol | 2.3.1.9, 2.3.1.16 | NZ_CP042582_1_4502391_4503671 or NZ_CP042582_1_4973085_4971922 | -
myristoyl-CoA:acetylCoA C-myristoyltransferase | Acetyl-CoA + Myristoyl-CoA <=> CoA + 3-Oxopalmitoyl-CoA | cytosol | 2.3.1.9, 2.3.1.16 | NZ_CP042582_1_4502391_4503671 or NZ_CP042582_1_4973085_4971922 | -
Decanoyl-CoA:acetyl-CoA C-acyltransferase | Acetyl-CoA + Decanoyl-CoA <=> CoA + 3-Oxododecanoyl-CoA | cytosol | 2.3.1.9, 2.3.1.16 | NZ_CP042582_1_4502391_4503671 or NZ_CP042582_1_4973085_4971922 | -
Hexanoyl-CoA:acetyl-CoA C-acyltransferase | Acetyl-CoA + Hexanoyl-CoA <=> CoA + 3-Oxooctanoyl-CoA | cytosol | 2.3.1.9, 2.3.1.16 | NZ_CP042582_1_4502391_4503671 or NZ_CP042582_1_4973085_4971922 | -
rxn03796 | CoA + Benzoyl acetyl-CoA <=> H+ + Acetyl-CoA + Benzoyl-CoA | cytosol | 2.3.1.9, 2.3.1.16 | NZ_CP042582_1_4502391_4503671 or NZ_CP042582_1_4973085_4971922 | -
Acyl-CoA:acetyl-CoA C-acyltransferase | Acetyl-CoA + Acyl-CoA <=> CoA + 3-Oxoacyl-CoA | cytosol | 2.3.1.9, 2.3.1.16 | NZ_CP042582_1_4502391_4503671 or NZ_CP042582_1_4973085_4971922 | -
Lauroyl-CoA:acetyl-CoA C-acyltransferase | Acetyl-CoA + Lauroyl-CoA <=> CoA + 3-Oxotetradecanoyl-CoA | cytosol | 2.3.1.9, 2.3.1.16 | NZ_CP042582_1_4502391_4503671 or NZ_CP042582_1_4973085_4971922 | -
rxn07681 | Acetyl-CoA + OPC6-CoA <=> CoA + 3-Oxo-OPC8-CoA | cytosol | 2.3.1.9, 2.3.1.16 | NZ_CP042582_1_4502391_4503671 or NZ_CP042582_1_4973085_4971922 | -
rxn07685 | Acetyl-CoA + OPC4-CoA <=> CoA + 3-Oxo-OPC6-CoA | cytosol | 2.3.1.9, 2.3.1.16 | NZ_CP042582_1_4502391_4503671 or NZ_CP042582_1_4973085_4971922 | -
rxn07689 | Acetyl-CoA + (+)-7-Isojasmonic acid CoA <=> CoA + 3-Oxo-OPC4-CoA | cytosol | 2.3.1.9, 2.3.1.16 | NZ_CP042582_1_4502391_4503671 or NZ_CP042582_1_4973085_4971922 | -
rxn07727 | Acetyl-CoA + (4Z,7Z,10Z,13Z,16Z,19Z)-Docosahexaenoyl-CoA <=> CoA + (6Z,9Z,12Z,15Z,18Z,21Z)-3-Oxotetracosahexa-6,9,12,15,18,21-enoyl-CoA | cytosol | 2.3.1.9, 2.3.1.16 | NZ_CP042582_1_4502391_4503671 or NZ_CP042582_1_4973085_4971922 | -
rxn07743 | Acetyl-CoA + (4Z,7Z,10Z,13Z,16Z)-Docosapentaenoyl-CoA <=> CoA + (6Z,9Z,12Z,15Z,18Z)-3-Oxotetracosapenta-6,9,12,15,18-enoyl-CoA | cytosol | 2.3.1.9, 2.3.1.16 | NZ_CP042582_1_4502391_4503671 or NZ_CP042582_1_4973085_4971922 | -
7-methyl-3-oxo-6-octenoyl-CoA:acetyl-CoA C-acyltransferase | CoA + 7-Methyl-3-oxo-6-octenoyl-CoA <=> Acetyl-CoA + 5-Methylhex-4-enoyl-CoA | cytosol | 2.3.1.9, 2.3.1.16 | NZ_CP042582_1_4502391_4503671 or NZ_CP042582_1_4973085_4971922 | -
3-methylcrotonyl-CoA:acetyl-CoA C-acyltransferase | CoA + 5-Methyl-3-oxo-4-hexenoyl-CoA <=> H+ + Acetyl-CoA + Dimethylacryloyl-CoA | cytosol | 2.3.1.9, 2.3.1.16 | NZ_CP042582_1_4502391_4503671 or NZ_CP042582_1_4973085_4971922 | -
acetyl-CoA C-acyltransferase, putative / 3-ketoacyl-CoA thiolase, putative | CoA + 3alpha,7alpha-Dihydroxy-5beta-24-oxocholestanoyl-CoA => Propionyl-CoA + Chenodeoxyglycocholoyl-CoA | cytosol | 2.3.1.9, 2.3.1.16 | NZ_CP042582_1_4502391_4503671 or NZ_CP042582_1_4973085_4971922 | -
3-ketoacyl-CoA thiolase | CoA + 3-Oxostearoyl-CoA => H+ + Acetyl-CoA + Palmitoyl-CoA | cytosol | 2.3.1.9, 2.3.1.16 | NZ_CP042582_1_4502391_4503671 or NZ_CP042582_1_4973085_4971922 | -
acyl-CoA oxidase (hexadecanoyl-CoA), peroxisomal | O2 + Palmitoyl-CoA => H2O2 + (2E)-Hexadecenoyl-CoA | cytosol | 1.3.3.6 | NZ_CP042582_1_3042916_3044061 | -
acyl-CoA oxidase (octadecanoyl-CoA), peroxisomal | H+ + O2 + strcoa => H2O2 + (2E)-Octadecenoyl-CoA | cytosol | 1.3.3.6 | NZ_CP042582_1_3042916_3044061 | -
acyl-CoA oxidase | O2 + Myristoyl-CoA => H2O2 + (2E)-Tetradecenoyl-CoA | cytosol | 1.3.3.6 | NZ_CP042582_1_3042916_3044061 | -
acyl-CoA oxidase (dodecanoyl-CoA), peroxisomal | O2 + Lauroyl-CoA => H2O2 + (2E)-Dodecenoyl-CoA | cytosol | 1.3.3.6 | NZ_CP042582_1_3042916_3044061 | -
acyl-CoA oxidase (decanoyl-CoA), peroxisomal | O2 + Decanoyl-CoA => H2O2 + (2E)-Decenoyl-CoA | cytosol | 1.3.3.6 | NZ_CP042582_1_3042916_3044061 | -